One subsystem of AGORA2 Paeniclostridium sordellii JGS6956, a genome-scale metabolic model of Paeniclostridium sordellii JGS6956, version 2.01: 22 reactions and 16 genes.
Reactions are grouped by the subsystem they have in other AGORA2 strains.

- 2 ATP + L-glutamine + H2O + Bicarbonate -> 2 ADP + Carbamoyl phosphate + L-glutamate + 2 H+ + phosphate in the cytoplasm. Carbamoyl-Phosphate Synthase (Glutamine-Hydrolysing) (EC 6.3.5.5), encoded by Paeniclostridium_sordellii_JGS6956__.RAST.CDS.3221 and Paeniclostridium_sordellii_JGS6956__.RAST.CDS.3220. Rhea 18636; KEGG R00575; MetaNetX MNXR96485.
- L-aspartate + Carbamoyl phosphate -> N-Carbamoyl-L-aspartate + H+ + phosphate in the cytoplasm. aspartate carbamoyltransferase (EC 2.1.3.2), encoded by Paeniclostridium_sordellii_JGS6956__.RAST.CDS.3397. Rhea 20016; KEGG R01397; MetaNetX MNXR96080.
- (S)-dihydroorotate + H2O <-> N-Carbamoyl-L-aspartate + H+ in the cytoplasm. Dihydroorotase (EC 3.5.2.3), encoded by Paeniclostridium_sordellii_JGS6956__.RAST.CDS.3396. Rhea 24299; KEGG R01993; MetaNetX MNXR97428.
- (S)-dihydroorotate + Ubiquinone-8 -> Orotate + Ubiquinol-8 in the cytoplasm. dihydoorotic acid dehydrogenase (quinone8) (EC 1.3.5.2), encoded by Paeniclostridium_sordellii_JGS6956__.RAST.CDS.3394 and Paeniclostridium_sordellii_JGS6956__.RAST.CDS.3395. MetaNetX MNXR68704.
- Orotate + 5-Phospho-alpha-D-ribose 1-diphosphate -> Orotidine 5-phosphate + Diphosphate in the cytoplasm. Orotidine-5-phosphate pyrophosphate phosphoribosyltransferase (EC 2.4.2.10), encoded by Paeniclostridium_sordellii_JGS6956__.RAST.CDS.3393. MetaNetX MNXR69599.
- H+ + Orotidine 5-phosphate -> CO2 + UMP in the cytoplasm. Orotidine-5-Phosphate Decarboxylase (EC 4.1.1.23), encoded by Paeniclostridium_sordellii_JGS6956__.RAST.CDS.3222. Rhea 11599; KEGG R00965; MetaNetX MNXR102190.
- (S)-dihydroorotate + Menaquinone 8 -> Menaquinol 8 + Orotate in the cytoplasm. dihydroorotic acid (menaquinone-8) (EC 1.3.5.2), encoded by Paeniclostridium_sordellii_JGS6956__.RAST.CDS.3395 and Paeniclostridium_sordellii_JGS6956__.RAST.CDS.3394. MetaNetX MNXR26702.
- ATP + Uridine -> ADP + H+ + UMP in the cytoplasm. Uridine Kinase (ATP:Uridine) (EC 2.7.1.213, 2.7.1.48), encoded by Paeniclostridium_sordellii_JGS6956__.RAST.CDS.2365 or Paeniclostridium_sordellii_JGS6956__.RAST.CDS.3066. KEGG R00964; MetaNetX MNXR105162.
- Cytidine + dCTP -> CMP + dCDP + H+ in the cytoplasm. cytidine kinase (dCTP:Cytidine) (EC 2.7.1.48), encoded by Paeniclostridium_sordellii_JGS6956__.RAST.CDS.2365. MetaNetX MNXR73903.
- Cytidine + dUTP -> CMP + dUDP + H+ in the cytoplasm. cytidine kinase (dUTP:Cytidine) (EC 2.7.1.48), encoded by Paeniclostridium_sordellii_JGS6956__.RAST.CDS.2365. MetaNetX MNXR73904.
- Cytidine + dATP -> CMP + dADP + H+ in the cytoplasm. cytidine kinase (dATP:Cytidine) (EC 2.7.1.48), encoded by Paeniclostridium_sordellii_JGS6956__.RAST.CDS.2365. MetaNetX MNXR59265.
- Cytidine + dGTP -> CMP + dGDP + H+ in the cytoplasm. cytidine kinase (dGTP:Cytidine) (EC 2.7.1.48), encoded by Paeniclostridium_sordellii_JGS6956__.RAST.CDS.2365. MetaNetX MNXR73843.
- Cytidine + dTTP -> CMP + dTDP + H+ in the cytoplasm. cytidine kinase (dTTP:Cytidine) (EC 2.7.1.48), encoded by Paeniclostridium_sordellii_JGS6956__.RAST.CDS.2365. MetaNetX MNXR73844.
- GTP + Uridine -> GDP + H+ + UMP in the cytoplasm. uridine kinase (GTP:Uridine) (EC 2.7.1.48), encoded by Paeniclostridium_sordellii_JGS6956__.RAST.CDS.2365 or Paeniclostridium_sordellii_JGS6956__.RAST.CDS.3066. KEGG R00968; MetaNetX MNXR105163.
- ITP(3-) + Uridine -> H+ + IDP(3-) + UMP in the cytoplasm. uridine kinase (ITP:Uridine) (EC 2.7.1.48), encoded by Paeniclostridium_sordellii_JGS6956__.RAST.CDS.2365 or Paeniclostridium_sordellii_JGS6956__.RAST.CDS.3066. KEGG R00970; MetaNetX MNXR105164.
- Uridine + UTP -> H+ + UDP + UMP in the cytoplasm. uridine kinase (UTP:Uridine) (EC 2.7.1.48), encoded by Paeniclostridium_sordellii_JGS6956__.RAST.CDS.2365. MetaNetX MNXR73712.
- dCTP + Uridine -> dCDP + H+ + UMP in the cytoplasm. uridine kinase (dCTP:Uridine) (EC 2.7.1.48), encoded by Paeniclostridium_sordellii_JGS6956__.RAST.CDS.2365. MetaNetX MNXR73895.
- dUTP + Uridine -> dUDP + H+ + UMP in the cytoplasm. uridine kinase (dUTP:Uridine) (EC 2.7.1.48), encoded by Paeniclostridium_sordellii_JGS6956__.RAST.CDS.2365. MetaNetX MNXR73896.
- dATP + Uridine -> dADP + H+ + UMP in the cytoplasm. uridine kinase (dATP:Uridine) (EC 2.7.1.48), encoded by Paeniclostridium_sordellii_JGS6956__.RAST.CDS.2365. MetaNetX MNXR59266.
- dGTP + Uridine -> dGDP + H+ + UMP in the cytoplasm. uridine kinase (dGTP:Uridine) (EC 2.7.1.48), encoded by Paeniclostridium_sordellii_JGS6956__.RAST.CDS.2365. MetaNetX MNXR73814.
- dTTP + Uridine -> dTDP + H+ + UMP in the cytoplasm. uridine kinase (dTTP:Uridine) (EC 2.7.1.48), encoded by Paeniclostridium_sordellii_JGS6956__.RAST.CDS.2365. MetaNetX MNXR73845.
- alpha-D-Ribose 5-phosphate + uracil <-> H2O + Pseudouridine 5-phosphate in the cytoplasm. yUMP synthetase (EC 4.2.1.70), encoded by ((Paeniclostridium_sordellii_JGS6956__.RAST.CDS.1383 or Paeniclostridium_sordellii_JGS6956__.RAST.CDS.2566) and Paeniclostridium_sordellii_JGS6956__.RAST.CDS.1795) or (Paeniclostridium_sordellii_JGS6956__.RAST.CDS.3046 and unknown gene and Paeniclostridium_sordellii_JGS6956__.RAST.CDS.2443 and Paeniclostridium_sordellii_JGS6956__.RAST.CDS.1075 and unknown genes. MetaNetX MNXR70083.

Genes: Paeniclostridium_sordellii_JGS6956__.RAST.CDS.3397, Paeniclostridium_sordellii_JGS6956__.RAST.CDS.3221, Paeniclostridium_sordellii_JGS6956__.RAST.CDS.3220, Paeniclostridium_sordellii_JGS6956__.RAST.CDS.3394, Paeniclostridium_sordellii_JGS6956__.RAST.CDS.3395, Paeniclostridium_sordellii_JGS6956__.RAST.CDS.3396, Paeniclostridium_sordellii_JGS6956__.RAST.CDS.3222, Paeniclostridium_sordellii_JGS6956__.RAST.CDS.3393, Paeniclostridium_sordellii_JGS6956__.RAST.CDS.2365, Paeniclostridium_sordellii_JGS6956__.RAST.CDS.3066, Paeniclostridium_sordellii_JGS6956__.RAST.CDS.1383, Paeniclostridium_sordellii_JGS6956__.RAST.CDS.2566, Paeniclostridium_sordellii_JGS6956__.RAST.CDS.1795, Paeniclostridium_sordellii_JGS6956__.RAST.CDS.3046, Paeniclostridium_sordellii_JGS6956__.RAST.CDS.2443, Paeniclostridium_sordellii_JGS6956__.RAST.CDS.1075

Subsystem: Pyrimidine synthesis